Fatty acid biosynthesis in Oceanobacillus iheyensis HTE831

Class: Lipid metabolism. Proteins placed by automatic annotation (unreviewed entries).

Member: 3-oxoacyl-[acyl-carrier-protein] reductase (EC 1.1.1.100). Genes: fabG (Q8ER07)
  a (3R)-hydroxyacyl-[ACP] + NADP(+) = a 3-oxoacyl-[ACP] + NADPH + H(+) [RHEA:17397]
Member: beta-ketoacyl-[acyl-carrier-protein] synthase I (EC 2.3.1.41); beta-ketoacyl-[acyl-carrier-protein] synthase II (EC 2.3.1.179). Genes: OB1205 (Q8ERU5)
  a fatty acyl-[ACP] + malonyl-[ACP] + H(+) = a 3-oxoacyl-[ACP] + holo-[ACP] + CO2 [RHEA:22836]
  (9Z)-hexadecenoyl-[ACP] + malonyl-[ACP] + H(+) = 3-oxo-(11Z)-octadecenoyl-[ACP] + holo-[ACP] + CO2 [RHEA:55040]
Other members. Genes: accB (Q8EQ37)
